Organism: Lactococcus lactis subsp. lactis Il1403. Proteins placed by automatic annotation (unreviewed entries).

Other members. Genes: dltB (L90287, Q9CG50), dltD (L88729, Q9CG52)

Pathway: lipoteichoic acid biosynthesis (cell wall biogenesis) in Lactococcus lactis subsp. lactis Il1403.
